Organism: Paenibacillus taihuensis. Proteins placed by automatic annotation (unreviewed entries).

Member: thymidylate synthase (EC 2.1.1.45). Genes: thyA (A8990_12232, A0A3D9RJQ5)
  dUMP + (6R)-5,10-methylene-5,6,7,8-tetrahydrofolate = 7,8-dihydrofolate + dTMP [RHEA:12104]

Pathway: dTTP biosynthesis (pyrimidine metabolism) in Paenibacillus taihuensis.
